MapMan bin: Cytoskeleton organisation > microtubular network > microtubule Tubulin heterodimer formation > Augmin gamma-Tubulin Ring Complex recruiting complex > component AUG4
Species: Oryza sativa ssp. japonica
Database: MapMan bin assignment (PLAZA 5.0)
Identifier: 20.1.2.2.4
Parent bin: Cytoskeleton organisation > microtubular network > microtubule Tubulin heterodimer formation > Augmin gamma-Tubulin Ring Complex recruiting complex

Genes assigned to this bin (1):
- LOC4328100 (AUGMIN subunit 4)
